# Peptidoglycan biosynthesis - Adhaeretor mobilis
KEGG pathway amob00550
Organism: Adhaeretor mobilis (Prokaryotes > Bacteria > Planctomycetota > Adhaeretor)
Projected from a reference pathway through KEGG orthologs, so not all of it need apply to this organism.
Class: Metabolism > Glycan biosynthesis and metabolism

## Reactions
UDP-N-acetyl-3-(1-carboxyvinyl)-D-glucosamine => UDP-N-acetylmuramate. UDP-N-acetylmuramate + NAD+ <=> UDP-N-acetyl-3-(1-carboxyvinyl)-D-glucosamine + NADH + H+ (R03191, EC 1.3.1.98). Catalysed by UDP-N-acetylmuramate dehydrogenase: murB (HG15A2_19260).
MurAc(oyl-L-Ala-D-gamma-Glu-L-Lys-D-Ala-D-Ala)-diphospho-undecaprenol => Undecaprenyl-diphospho-N-acetylmuramoyl-(N-acetylglucosamine)-L-alanyl-gamma-D-glutamyl-L-lysyl-D-alanyl-D-alanine. MurAc(oyl-L-Ala-D-gamma-Glu-L-Lys-D-Ala-D-Ala)-diphospho-undecaprenol + UDP-N-acetyl-alpha-D-glucosamine <=> Undecaprenyl-diphospho-N-acetylmuramoyl-(N-acetylglucosamine)-L-alanyl-gamma-D-glutamyl-L-lysyl-D-alanyl-D-alanine + UDP (R05662, EC 2.4.1.227). Catalysed by UDP-N-acetylglucosamine--N-acetylmuramyl-(pentapeptide) pyrophosphoryl-undecaprenol N-acetylglucosamine transferase: murG (HG15A2_18970).
UDP-N-acetylmuramoyl-L-alanyl-D-glutamate => UDP-N-acetylmuramoyl-L-alanyl-gamma-D-glutamyl-meso-2,6-diaminopimelate. ATP + UDP-N-acetylmuramoyl-L-alanyl-D-glutamate + meso-2,6-Diaminoheptanedioate <=> ADP + Orthophosphate + UDP-N-acetylmuramoyl-L-alanyl-gamma-D-glutamyl-meso-2,6-diaminopimelate (R02788, EC 6.3.2.13). Catalysed by UDP-N-acetylmuramoyl-L-alanyl-D-glutamate--2,6-diaminopimelate ligase: HG15A2_18990.
Undecaprenyl-diphospho-N-acetylmuramoyl-L-alanyl-D-glutamyl-meso-2,6-diaminopimeloyl-D-alanyl-D-alanine => Undecaprenyl-diphospho-N-acetylmuramoyl-(N-acetylglucosamine)-L-alanyl-D-glutamyl-meso-2,6-diaminopimeloyl-D-alanyl-D-alanine. Undecaprenyl-diphospho-N-acetylmuramoyl-L-alanyl-D-glutamyl-meso-2,6-diaminopimeloyl-D-alanyl-D-alanine + UDP-N-acetyl-alpha-D-glucosamine <=> Undecaprenyl-diphospho-N-acetylmuramoyl-(N-acetylglucosamine)-L-alanyl-D-glutamyl-meso-2,6-diaminopimeloyl-D-alanyl-D-alanine + UDP (R05032, EC 2.4.1.227). Catalysed by UDP-N-acetylglucosamine--N-acetylmuramyl-(pentapeptide) pyrophosphoryl-undecaprenol N-acetylglucosamine transferase: murG.
UDP-N-acetyl-3-(1-carboxyvinyl)-D-glucosamine => UDP-N-acetylmuramate. UDP-N-acetylmuramate + NADP+ <=> UDP-N-acetyl-3-(1-carboxyvinyl)-D-glucosamine + NADPH + H+ (R03192, EC 1.3.1.98). Catalysed by UDP-N-acetylmuramate dehydrogenase: murB.
trans,trans-Farnesyl diphosphate => di-trans,poly-cis-Undecaprenyl diphosphate. trans,trans-Farnesyl diphosphate + 8 Isopentenyl diphosphate <=> di-trans,poly-cis-Undecaprenyl diphosphate + 8 Diphosphate (R06447, EC 2.5.1.31). Catalysed by undecaprenyl diphosphate synthase: HG15A2_11160.
di-trans,poly-cis-Undecaprenyl diphosphate => di-trans,poly-cis-Undecaprenyl phosphate. di-trans,poly-cis-Undecaprenyl diphosphate + H2O <=> di-trans,poly-cis-Undecaprenyl phosphate + Orthophosphate (R05627, EC 3.6.1.27). Catalysed by undecaprenyl-diphosphatase: uppP (HG15A2_13170); undecaprenyl-diphosphatase: ybjG (HG15A2_45790).

## Other genes on the map
dacB (HG15A2_15290): D-alanyl-D-alanine carboxypeptidase DacB precursor [K07258; EC 3.4.16.4]
